Pentose phosphate pathway in unclassified Ruminococcaceae (metagenomic species pangenome msp_0565)
Subsystem of Gut microbiome atlas model msp_0565, a genome-scale metabolic model of unclassified Ruminococcaceae (metagenomic species pangenome msp_0565). It holds 14 reactions.
The model file names no subsystems; reactions are grouped by the subsystem or pathway that their identifiers have in BiGG, VMH, KEGG or MetaCyc, so a group may be only a fragment of its pathway.

reaction | equation | compartment | EC | gene rule | PMID
ATP:D-ribose 5-phosphotransferase | ATP + D-Ribose => ADP + ribose-5-phosphate | cytosol | 2.7.1.15 | - | -
ATP:D-ribose-5-phosphate pyrophosphotransferase | ATP + ribose-5-phosphate => AMP + PRPP | cytosol | 2.7.6.1 | - | -
D-Ribose-5-phosphate ketol-isomerase | ribose-5-phosphate <=> D-Ribulose5-phosphate | cytosol | 5.3.1.6 | - | -
D-Ribulose-5-phosphate 3-epimerase | D-Ribulose5-phosphate <=> D-Xylulose5-phosphate | cytosol | 5.1.3.1 | - | -
D-arabino-3-Hexulose 6-phosphate formaldehyde-lyase | Formaldehyde + D-Ribulose5-phosphate => D-arabino-6-Phospho-hex-3-ulose | cytosol | 4.1.2.- | - | -
D-Ribose 1,5-phosphomutase | Ribose 1-phosphate <=> ribose-5-phosphate | cytosol | 5.4.2.2, 5.4.2.7 | - | -
ATP:2-dehydro-3-deoxy-D-gluconate 6-phosphotransferase | ATP + 2-keto-3-deoxygluconate => ADP + 2-Keto-3-deoxy-6-phosphogluconate | cytosol | 2.7.1.45 | - | -
2-dehydro-3-deoxy-D-gluconate-6-phosphate | 2-Keto-3-deoxy-6-phosphogluconate <=> Pyruvate + Glyceraldehyde3-phosphate | cytosol | 4.1.2.14 | - | -
2-Deoxy-D-ribose-5-phosphate acetaldehyde-lyase | deoxyribose-5-phosphate <=> Acetaldehyde + Glyceraldehyde3-phosphate | cytosol | 4.1.2.4 | - | -
Sedoheptulose-7-phosphate:D-glyceraldehyde-3-phosphate | Glyceraldehyde3-phosphate + Sedoheptulose7-phosphate => ribose-5-phosphate + D-Xylulose5-phosphate | cytosol | 2.2.1.1 | - | -
ATP:D-Gluconate 6-phosphotransferase | ATP + GLCN => ADP + 6-Phospho-D-gluconate | cytosol | 2.7.1.12 | - | -
2-Deoxy-D-ribose 1-phosphate 1,5-phosphomutase | deoxyribose-1-phosphate <=> deoxyribose-5-phosphate | cytosol | 5.4.2.7 | - | -
Deoxyribokinase | ADP + deoxyribose-5-phosphate <=> ATP + Thyminose | cytosol | 2.7.1.15 | - | -
glycerate kinase | ATP + Glycerate => ADP + 2-Phospho-D-glycerate | cytosol | 2.7.1.31 | - | -